Pathway: Tyrosine metabolism - Branchiostoma belcheri (Belcher's lancelet)
KEGG pathway bbel00350
Organism: Branchiostoma belcheri (Belcher's lancelet) (Eukaryotes > Animals > other Chordates > Cephalochordates)
Genes are placed on KEGG's reference pathway by orthology. The organism may not use every step.
Class: Metabolism > Amino acid metabolism

## Tyrosine degradation, tyrosine => homogentisate (module M00044, complete in this genome)
Step 1: L-Tyrosine <=> 3-(4-Hydroxyphenyl)pyruvate. L-Tyrosine + 2-Oxoglutarate <=> 3-(4-Hydroxyphenyl)pyruvate + L-Glutamate (R00734, EC 2.6.1.1, 2.6.1.5). Catalysed by tyrosine aminotransferase: 109473518; aspartate aminotransferase, cytoplasmic: 109471471; aspartate aminotransferase, mitochondrial: 109471291.
Step 2: 3-(4-Hydroxyphenyl)pyruvate => Homogentisate. 3-(4-Hydroxyphenyl)pyruvate + Oxygen <=> Homogentisate + CO2 (R02521, EC 1.13.11.27). Catalysed by 4-hydroxyphenylpyruvate dioxygenase: 109467640.
Step 3: Homogentisate => 4-Maleylacetoacetate. Homogentisate + Oxygen <=> 4-Maleylacetoacetate (R02519, EC 1.13.11.5). Catalysed by homogentisate 1,2-dioxygenase: 109481181.
Step 4: 4-Maleylacetoacetate <=> 4-Fumarylacetoacetate (R03181, EC 5.2.1.2). Catalysed by maleylacetoacetate isomerase: 109488220.
Step 5: 4-Fumarylacetoacetate => Acetoacetate + Fumarate. Acetoacetate + Fumarate <=> 4-Fumarylacetoacetate + H2O (R01364, EC 3.7.1.2). Catalysed by fumarylacetoacetase: 109469009.

## Catecholamine biosynthesis, tyrosine => dopamine => noradrenaline => adrenaline (module M00042, complete in this genome)
Step 1: L-Tyrosine => 3,4-Dihydroxy-L-phenylalanine. Tetrahydrobiopterin + L-Tyrosine + Oxygen <=> 3,4-Dihydroxy-L-phenylalanine + Dihydrobiopterin + H2O (R01815, EC 1.14.16.2). Catalysed by tyrosine 3-monooxygenase: 109477347.
Step 2: 3,4-Dihydroxy-L-phenylalanine => Dopamine. 3,4-Dihydroxy-L-phenylalanine <=> Dopamine + CO2 (R02080, EC 4.1.1.28). Catalysed by aromatic-L-amino-acid/L-tryptophan decarboxylase: 109462022, 109471696, 109483075.
Step 3: Dopamine => L-Noradrenaline. Dopamine + 2 Ascorbate + Oxygen <=> L-Noradrenaline + 2 Monodehydroascorbate + H2O (R02535, EC 1.14.17.1). Catalysed by dopamine beta-monooxygenase: 109482305.
Step 4: L-Noradrenaline => L-Adrenaline. Reaction R02533. No gene is listed for this step.

## Further reactions
* 3,4-Dihydroxyphenylacetate => Homovanillate. S-Adenosyl-L-methionine + 3,4-Dihydroxyphenylacetate <=> S-Adenosyl-L-homocysteine + Homovanillate (R03304, EC 2.1.1.6). Catalysed by catechol O-methyltransferase: 109477659, 109478837, 109482930, 109486332, 109487778.
* L-Dopachrome <=> 5,6-Dihydroxyindole-2-carboxylate (R03673, EC 5.3.3.12). Catalysed by dopachrome tautomerase: 109486120, 109486121.
* L-Tyrosine => Tyramine. L-Tyrosine <=> Tyramine + CO2 (R00736, EC 4.1.1.28). Catalysed by aromatic-L-amino-acid/L-tryptophan decarboxylase: 109462022, 109471696, 109483075.
* Tyramine => 4-Hydroxyphenylacetaldehyde. Tyramine + H2O + Oxygen <=> 4-Hydroxyphenylacetaldehyde + Ammonia + Hydrogen peroxide (R02382, EC 1.4.3.4). Catalysed by monoamine oxidase: 109463786, 109463844, 109464470, 109471637, 109471638, 109477217, 109483334, 109485080, 109485081.
* 3-Fumarylpyruvate => Pyruvate + Fumarate. 3-Fumarylpyruvate + H2O <=> Fumarate + Pyruvate (R01085, EC 3.7.1.5). Catalysed by acylpyruvate hydrolase: 109471532.
* Gentisate aldehyde => 2,5-Dihydroxybenzoate. 2,5-Dihydroxybenzoate + Hydrogen peroxide <=> Gentisate aldehyde + Oxygen + H2O (R02657, EC 1.2.3.1). Catalysed by aldehyde oxidase: 109484006.
* 3-(4-Hydroxyphenyl)pyruvate <=> 2-Hydroxy-3-(4-hydroxyphenyl)propenoate (R03342, EC 5.3.2.1). Catalysed by phenylpyruvate tautomerase: 109475171.
* Dopamine => 3,4-Dihydroxyphenylacetaldehyde. Dopamine + H2O + Oxygen <=> 3,4-Dihydroxyphenylacetaldehyde + Ammonia + Hydrogen peroxide (R04300, EC 1.4.3.4). Catalysed by monoamine oxidase: 109463786, 109463844, 109464470, 109471637, 109471638, 109477217, 109483334, 109485080, 109485081.
* Dopamine => 3-Methoxytyramine. S-Adenosyl-L-methionine + Dopamine <=> S-Adenosyl-L-homocysteine + 3-Methoxytyramine (R04301, EC 2.1.1.6). Catalysed by catechol O-methyltransferase: 109477659, 109478837, 109482930, 109486332, 109487778.
* 3-Methoxytyramine => 3-Methoxy-4-hydroxyphenylacetaldehyde. 3-Methoxytyramine + H2O + Oxygen <=> 3-Methoxy-4-hydroxyphenylacetaldehyde + Hydrogen peroxide + Ammonia (R04890, EC 1.4.3.4). Catalysed by monoamine oxidase: 109463786, 109463844, 109464470, 109471637, 109471638, 109477217, 109483334, 109485080, 109485081.
* L-Noradrenaline => 3,4-Dihydroxymandelaldehyde. L-Noradrenaline + H2O + Oxygen <=> 3,4-Dihydroxymandelaldehyde + Ammonia + Hydrogen peroxide (R02532, EC 1.4.3.4). Catalysed by monoamine oxidase: 109463786, 109463844, 109464470, 109471637, 109471638, 109477217, 109483334, 109485080, 109485081.
* 3,4-Dihydroxymandelate <=> 3-Methoxy-4-hydroxymandelate. S-Adenosyl-L-methionine + 3,4-Dihydroxymandelate <=> S-Adenosyl-L-homocysteine + 3-Methoxy-4-hydroxymandelate (R04887, EC 2.1.1.6). Catalysed by catechol O-methyltransferase: 109477659, 109478837, 109482930, 109486332, 109487778.
* L-Noradrenaline => L-Normetanephrine. S-Adenosyl-L-methionine + L-Noradrenaline <=> S-Adenosyl-L-homocysteine + L-Normetanephrine (R02534, EC 2.1.1.6). Catalysed by catechol O-methyltransferase: 109477659, 109478837, 109482930, 109486332, 109487778.
* L-Normetanephrine => 3-Methoxy-4-hydroxyphenylglycolaldehyde. L-Normetanephrine + H2O + Oxygen <=> 3-Methoxy-4-hydroxyphenylglycolaldehyde + Ammonia + Hydrogen peroxide (R04893, EC 1.4.3.4). Catalysed by monoamine oxidase: 109463786, 109463844, 109464470, 109471637, 109471638, 109477217, 109483334, 109485080, 109485081.
* L-Adrenaline => 3,4-Dihydroxymandelaldehyde. L-Adrenaline + H2O + Oxygen <=> 3,4-Dihydroxymandelaldehyde + Methylamine + Hydrogen peroxide (R02919, EC 1.4.3.4). Catalysed by monoamine oxidase: 109463786, 109463844, 109464470, 109471637, 109471638, 109477217, 109483334, 109485080, 109485081.
* L-Adrenaline => L-Metanephrine. S-Adenosyl-L-methionine + L-Adrenaline <=> S-Adenosyl-L-homocysteine + L-Metanephrine (R02920, EC 2.1.1.6). Catalysed by catechol O-methyltransferase: 109477659, 109478837, 109482930, 109486332, 109487778.
* L-Metanephrine => 3-Methoxy-4-hydroxyphenylglycolaldehyde. L-Metanephrine + H2O + Oxygen <=> 3-Methoxy-4-hydroxyphenylglycolaldehyde + Hydrogen peroxide + Methylamine (R04894, EC 1.4.3.4). Catalysed by monoamine oxidase: 109463786, 109463844, 109464470, 109471637, 109471638, 109477217, 109483334, 109485080, 109485081.
* 3,4-Dihydroxyphenylethyleneglycol <=> 3,4-Dihydroxymandelaldehyde. 3,4-Dihydroxyphenylethyleneglycol + NAD+ <=> 3,4-Dihydroxymandelaldehyde + NADH + H+ (R04880, EC 1.1.1.1). Catalysed by S-(hydroxymethyl)glutathione dehydrogenase / alcohol dehydrogenase: 109481433; alcohol dehydrogenase, propanol-preferring: 109468286.
* 3,4-Dihydroxyphenylethyleneglycol => 3-Methoxy-4-hydroxyphenylethyleneglycol. S-Adenosyl-L-methionine + 3,4-Dihydroxyphenylethyleneglycol <=> S-Adenosyl-L-homocysteine + 3-Methoxy-4-hydroxyphenylethyleneglycol (R04881, EC 2.1.1.6). Catalysed by catechol O-methyltransferase: 109477659, 109478837, 109482930, 109486332, 109487778.

## Modules complete in this genome
* Catecholamine biosynthesis, tyrosine => dopamine => noradrenaline => adrenaline (M00042)
* Tyrosine degradation, tyrosine => homogentisate (M00044)
